Heme biosynthesis in Haloprofundus halobius SEDH52

Genome GCF_020097835.1 (Euryarchaeota); 8 of 14 orthologous groups present.

- GlnS, Glutamyl-tRNA synthetase (COG0008; EC 6.1.1.17): LAQ74_RS04040 (WP_224335328.1, 571 aa)
  tRNA(Glu) + L-glutamate + ATP = L-glutamyl-tRNA(Glu) + AMP + diphosphate
- HemA, Glutamyl-tRNA reductase (COG0373; EC 1.2.1.70): LAQ74_RS02350 (WP_224334573.1, 446 aa)
  (S)-4-amino-5-oxopentanoate + tRNA(Glu) + NADP(+) = L-glutamyl-tRNA(Glu) + NADPH + H(+)
- HemL, Glutamate-1-semialdehyde aminotransferase (COG0001; EC 5.4.3.8): LAQ74_RS14720 (WP_224333279.1, 445 aa)
  (S)-4-amino-5-oxopentanoate = 5-aminolevulinate
- HemB, Delta-aminolevulinic acid dehydratase (porphobilinogen synthase) (COG0113; EC 4.2.1.24): LAQ74_RS14700 (WP_224333276.1, 326 aa)
  2 5-aminolevulinate = porphobilinogen + 2 H2O + H(+)
- HemC, Porphobilinogen deaminase (COG0181; EC 2.5.1.61): LAQ74_RS14740 (WP_224333282.1, 380 aa)
  4 porphobilinogen + H2O = hydroxymethylbilane + 4 NH4(+)
- HemD, Uroporphyrinogen-III synthase (COG1587; EC 4.2.1.75): LAQ74_RS14750 (WP_224333284.1, 248 aa)
  hydroxymethylbilane = uroporphyrinogen III + H2O
- HemY, Protoporphyrinogen IX oxidase (COG1232; EC 1.3.3.4): LAQ74_RS02140 (WP_224334456.1, 463 aa)
  protoporphyrinogen IX + 3 O2 = protoporphyrin IX + 3 H2O2
- CysG2, Siroheme synthase (precorrin-2 oxidase/ferrochelatase domain) (COG1648; EC 1.3.1.76): LAQ74_RS02345 (WP_224334571.1, 219 aa)
  precorrin-2 + NAD(+) = sirohydrochlorin + NADH + 2 H(+)
Not found in this genome: HemE (COG0407), HemF (COG0408), HemN (COG0635), FldA (COG0716), HemJ (COG1981), HemH (COG0276)
